# External stimuli response > gravity > sensing and signalling > transcription factor (SHR)

Organism: Anthoceros agrestis
Source: MapMan bin assignment (PLAZA 5.0)

Genes assigned to this bin (1):
- AagrBONN_evm.TU.Sc2ySwM_344.4139

Identifier: 26.3.1.4
Parent bin: External stimuli response > gravity > sensing and signalling
